sedoheptulose bisphosphate bypass in Candidatus Ureaplasma intestinipullorum
Subsystem of SRR22360838_bin.6 (ParkinsonLab/Chicken_microbiome), a genome-scale metabolic model of Candidatus Ureaplasma intestinipullorum. It holds 4 reactions and 1 gene.
The model file names no subsystems; reactions are grouped by the subsystem or pathway that their identifiers have in BiGG, VMH, KEGG or MetaCyc, so a group may be only a fragment of its pathway.

- D-fructose-1,6-bisphosphate <-> Glyceraldehyde3-phosphate + Glycerone-phosphate in the cytosol. D-fructose-1,6-bisphosphate D-glyceraldehyde-3-phosphate-lyase (glycerone-phosphate-forming) (EC 4.1.2.13, 4.1.2.7), encoded by k141_5684_9122_8277.
- Sedoheptulose 1,7-bisphosphate <-> D-Erythrose4-phosphate + Glycerone-phosphate in the cytosol. Sedoheptulose 1,7-bisphosphate D-glyceraldehyde-3-phosphate-lyase (EC 4.1.2.13, 4.1.2.7), encoded by k141_5684_9122_8277.
- D-fructose-1-phosphate <-> Glycerone-phosphate + D-Glyceraldehyde in the cytosol. D-Fructose 1-phosphate D-glyceraldehyde-3-phosphate-lyase (EC 4.1.2.13, 4.1.2.7), encoded by k141_5684_9122_8277.
- 1,6-di-O-phosphonato-beta-D-fructofuranose <-> Glyceraldehyde3-phosphate + Glycerone-phosphate in the cytosol. beta-D-fructose-1,6-bisphosphate D-glyceraldehyde-3-phosphate-lyase (glycerone-phosphate-forming) (EC 4.1.2.13, 4.1.2.7), encoded by k141_5684_9122_8277.